Organism: Coffea canephora
Source: MapMan bin assignment (PLAZA 5.0)

Genes assigned to this bin (1):
- Cc02_g00600

MapMan bin: Cell cycle organisation > mitosis and meiosis > meiotic recombination > meiotic double strand break initiation > meiotic topoisomerase-VI complex > accessory component MIDGET
Identifier: 13.3.5.2.1.3
Parent bin: Cell cycle organisation > mitosis and meiosis > meiotic recombination > meiotic double strand break initiation > meiotic topoisomerase-VI complex
